One carbon pool by folate - Gymnogyps californianus (California condor)
KEGG pathway gcl00670
Organism: Gymnogyps californianus (California condor) (Eukaryotes > Animals > Birds > Accipitriformes)
Projected from a reference pathway through KEGG orthologs, so not all of it need apply to this organism.
Class: Metabolism > Metabolism of cofactors and vitamins

[C1-unit interconversion, eukaryotes (module M00141, complete in this genome)]
(1) Tetrahydrofolate <=> 5,10-Methylenetetrahydrofolate. 5,10-Methylenetetrahydrofolate + Glycine + H2O <=> Tetrahydrofolate + L-Serine (R00945, EC 2.1.2.1). Catalysed by glycine hydroxymethyltransferase: SHMT1 (127022669), SHMT2 (127028429).
(2) 5,10-Methylenetetrahydrofolate <=> 5,10-Methenyltetrahydrofolate. 5,10-Methylenetetrahydrofolate + NADP+ <=> 5,10-Methenyltetrahydrofolate + NADPH (R01220, EC 1.5.1.5). Catalysed by methylenetetrahydrofolate dehydrogenase (NADP+) / methenyltetrahydrofolate cyclohydrolase / formyltetrahydrofolate synthetase: MTHFD1 (127017105). Alternatively: 5,10-Methylenetetrahydrofolate + NAD+ <=> 5,10-Methenyltetrahydrofolate + NADH (R01218, EC 1.5.1.15). Catalysed by methylenetetrahydrofolate dehydrogenase(NAD+) / 5,10-methenyltetrahydrofolate cyclohydrolase: MTHFD2L (127015797), MTHFD2 (127025374).
(3) 5,10-Methenyltetrahydrofolate <=> 10-Formyltetrahydrofolate. 5,10-Methenyltetrahydrofolate + H2O <=> 10-Formyltetrahydrofolate + H+ (R01655, EC 3.5.4.9). Catalysed by methylenetetrahydrofolate dehydrogenase (NADP+) / methenyltetrahydrofolate cyclohydrolase / formyltetrahydrofolate synthetase: MTHFD1; methylenetetrahydrofolate dehydrogenase(NAD+) / 5,10-methenyltetrahydrofolate cyclohydrolase: MTHFD2L, MTHFD2.
(4) 10-Formyltetrahydrofolate <=> Tetrahydrofolate. Tetrahydrofolate + Formate + ATP <=> ADP + Orthophosphate + 10-Formyltetrahydrofolate (R00943, EC 6.3.4.3). Catalysed by methylenetetrahydrofolate dehydrogenase (NADP+) / methenyltetrahydrofolate cyclohydrolase / formyltetrahydrofolate synthetase: MTHFD1; monofunctional C1-tetrahydrofolate synthase, mitochondrial: MTHFD1L (127014556).

[Methionine degradation (module M00035, complete in this genome)]
(1) L-Methionine => S-Adenosyl-L-methionine. Orthophosphate + Diphosphate + S-Adenosyl-L-methionine <=> ATP + L-Methionine + H2O (R00177, EC 2.5.1.6). Catalysed by S-adenosylmethionine synthetase: MAT1A (127018051), MAT2B (127022053).
(2) S-Adenosyl-L-methionine => S-Adenosyl-L-homocysteine. Reaction R04858. No gene is listed for this step.
(3) S-Adenosyl-L-homocysteine => L-Homocysteine. S-Adenosyl-L-homocysteine + H2O <=> Adenosine + L-Homocysteine (R00192, EC 3.13.2.1). Catalysed by adenosylhomocysteinase: AHCYL2 (127014925), AHCY (127023135), AHCYL1 (127026218).
(4) L-Serine + L-Homocysteine => L-Cystathionine. L-Serine + L-Homocysteine <=> L-Cystathionine + H2O (R01290, EC 4.2.1.22). Catalysed by cystathionine beta-synthase: 127014702, 127020380.

[Betaine biosynthesis, choline => betaine (module M00555, complete in this genome)]
(1) Choline => Betaine aldehyde. Choline + Acceptor <=> Betaine aldehyde + Reduced acceptor (R01025, EC 1.1.99.1). Catalysed by choline dehydrogenase: 127021726.
(2) Betaine aldehyde => Betaine. Betaine aldehyde + NAD+ + H2O <=> Betaine + NADH + 2 H+ (R02565, EC 1.2.1.8). Catalysed by aldehyde dehydrogenase family 7 member A1: ALDH7A1 (127027362). Alternatively: Betaine aldehyde + NADP+ + H2O <=> Betaine + NADPH + 2 H+ (R02566, EC 1.2.1.8). Catalysed by aldehyde dehydrogenase family 7 member A1: ALDH7A1.

[Betaine metabolism, animals, betaine => glycine (module M00974, complete in this genome)]
(1) Betaine => N,N-Dimethylglycine. Betaine + L-Homocysteine <=> N,N-Dimethylglycine + L-Methionine (R02821, EC 2.1.1.5). Catalysed by betaine-homocysteine S-methyltransferase: 127027354, 127028691.
(2) N,N-Dimethylglycine => Sarcosine. N,N-Dimethylglycine + Tetrahydrofolate + Electron-transferring flavoprotein <=> Sarcosine + 5,10-Methylenetetrahydrofolate + Reduced electron-transferring flavoprotein (R01565, EC 1.5.8.4). Catalysed by dimethylglycine dehydrogenase: DMGDH (127027345).
(3) Sarcosine => Glycine. Sarcosine + Tetrahydrofolate + Electron-transferring flavoprotein <=> Glycine + 5,10-Methylenetetrahydrofolate + Reduced electron-transferring flavoprotein (R00611, EC 1.5.8.3). Catalysed by sarcosine dehydrogenase: SARDH (127023702).

[Further reactions]
- L-Cystathionine => L-Cysteine. L-Cystathionine + H2O <=> L-Cysteine + Ammonia + 2-Oxobutanoate (R01001, EC 4.4.1.1). Catalysed by cystathionine gamma-lyase: CTH (127018997).
- 5-Methyltetrahydrofolate <=> Tetrahydrofolate. 5-Methyltetrahydrofolate + L-Homocysteine <=> Tetrahydrofolate + L-Methionine (R00946, EC 2.1.1.13). Catalysed by 5-methyltetrahydrofolate--homocysteine methyltransferase: MTR (127015071).
- Tetrahydrofolate <=> 5,10-Methylenetetrahydrofolate. [Protein]-S8-aminomethyldihydrolipoyllysine + Tetrahydrofolate <=> Dihydrolipoylprotein + 5,10-Methylenetetrahydrofolate + Ammonia (R04125, EC 2.1.2.10). Catalysed by glycine cleavage system T protein (aminomethyltransferase): AMT (127021609).
- 5,10-Methylenetetrahydrofolate => 5-Methyltetrahydrofolate. 5-Methyltetrahydrofolate + NADP+ <=> 5,10-Methylenetetrahydrofolate + NADPH + H+ (R01224, EC 1.5.1.53). Catalysed by methylenetetrahydrofolate reductase (NADPH): MTHFR (127024779).
- 5,10-Methylenetetrahydrofolate <=> Dihydrofolate. dUMP + 5,10-Methylenetetrahydrofolate <=> Dihydrofolate + dTMP (R02101, EC 2.1.1.45). Catalysed by thymidylate synthase: TYMS (127013265).
- Dihydrofolate <=> Tetrahydrofolate. Tetrahydrofolate + NAD+ <=> Dihydrofolate + NADH + H+ (R00936, EC 1.5.1.3). Catalysed by dihydrofolate reductase: DHFR (127027369).
- Dihydrofolate <=> Tetrahydrofolate. Tetrahydrofolate + NADP+ <=> Dihydrofolate + NADPH + H+ (R00939, EC 1.5.1.3). Catalysed by dihydrofolate reductase: DHFR.
- 5,10-Methenyltetrahydrofolate => Folinic acid. Folinic acid <=> 5,10-Methenyltetrahydrofolate + H2O (R02300, EC 2.1.2.10). Catalysed by glycine cleavage system T protein (aminomethyltransferase): AMT.
- Folinic acid => 5,10-Methenyltetrahydrofolate. ATP + Folinic acid + H+ <=> ADP + Orthophosphate + 5,10-Methenyltetrahydrofolate (R02301, EC 6.3.3.2). Catalysed by 5-formyltetrahydrofolate cyclo-ligase: MTHFS (127020711).
- 5,10-Methenyltetrahydrofolate <=> 5-Formiminotetrahydrofolate. 5-Formiminotetrahydrofolate + H+ <=> 5,10-Methenyltetrahydrofolate + Ammonia (R02302, EC 4.3.1.4). Catalysed by glutamate formiminotransferase / formiminotetrahydrofolate cyclodeaminase: FTCD (127018654).
- 5-Formiminotetrahydrofolate <=> Tetrahydrofolate. 5-Formiminotetrahydrofolate + L-Glutamate <=> Tetrahydrofolate + N-Formimino-L-glutamate (R02287, EC 2.1.2.5). Catalysed by glutamate formiminotransferase / formiminotetrahydrofolate cyclodeaminase: FTCD.
- 5,10-Methenyltetrahydrofolate => Tetrahydrofolate. 5'-Phosphoribosylglycinamide + 5,10-Methenyltetrahydrofolate + H2O <=> 5'-Phosphoribosyl-N-formylglycinamide + Tetrahydrofolate (R04326, EC 2.1.2.2). Catalysed by phosphoribosylamine--glycine ligase / phosphoribosylglycinamide formyltransferase / phosphoribosylformylglycinamidine cyclo-ligase: GART (127029447), 127029448.
- Folinic acid => Tetrahydrofolate. Folinic acid + L-Glutamate <=> Tetrahydrofolate + N-Formyl-L-glutamate (R03189, EC 2.1.2.5). Catalysed by glutamate formiminotransferase / formiminotetrahydrofolate cyclodeaminase: FTCD.
- 10-Formyltetrahydrofolate => Tetrahydrofolate. 10-Formyltetrahydrofolate + NADP+ + H2O <=> Tetrahydrofolate + CO2 + NADPH + H+ (R00941, EC 1.5.1.6). Catalysed by formyltetrahydrofolate dehydrogenase: ALDH1L2 (127029464).
- 10-Formyltetrahydrofolate <=> Tetrahydrofolate. 10-Formyltetrahydrofolate + 5'-Phosphoribosylglycinamide <=> Tetrahydrofolate + 5'-Phosphoribosyl-N-formylglycinamide (R04325, EC 2.1.2.2). Catalysed by phosphoribosylamine--glycine ligase / phosphoribosylglycinamide formyltransferase / phosphoribosylformylglycinamidine cyclo-ligase: GART, 127029448.
- 10-Formyltetrahydrofolate <=> Tetrahydrofolate. 10-Formyltetrahydrofolate + 1-(5'-Phosphoribosyl)-5-amino-4-imidazolecarboxamide <=> Tetrahydrofolate + 1-(5'-Phosphoribosyl)-5-formamido-4-imidazolecarboxamide (R04560, EC 2.1.2.3). Catalysed by phosphoribosylaminoimidazolecarboxamide formyltransferase / IMP cyclohydrolase: ATIC (127018297).
- Glycine + S-Adenosyl-L-methionine => Sarcosine + S-Adenosyl-L-homocysteine. S-Adenosyl-L-methionine + Glycine <=> S-Adenosyl-L-homocysteine + Sarcosine (R00367, EC 2.1.1.20). Catalysed by glycine N-methyltransferase: GNMT (127014806).
- Folate => Tetrahydrofolate. Tetrahydrofolate + 2 NAD+ <=> Folate + 2 NADH + 2 H+ (R00937, EC 1.5.1.3). Catalysed by dihydrofolate reductase: DHFR.
- Folate => Tetrahydrofolate. Tetrahydrofolate + 2 NADP+ <=> Folate + 2 NADPH + 2 H+ (R00940, EC 1.5.1.3). Catalysed by dihydrofolate reductase: DHFR.
- Folate <=> Dihydrofolate. Dihydrofolate + NAD+ <=> Folate + NADH + H+ (R02235, EC 1.5.1.3). Catalysed by dihydrofolate reductase: DHFR.
- Folate <=> Dihydrofolate. Dihydrofolate + NADP+ <=> Folate + NADPH + H+ (R02236, EC 1.5.1.3). Catalysed by dihydrofolate reductase: DHFR.

[Other genes on the map]
- GLDC (127027545): LOW QUALITY PROTEIN: glycine dehydrogenase (decarboxylating), mitochondrial [K00281; EC 1.4.4.2]
- DLD (127029585): dihydrolipoyl dehydrogenase, mitochondrial isoform X1 [K00382; EC 1.8.1.4]
- GCSH (127021329): glycine cleavage system H protein, mitochondrial [K02437]

[Modules complete in this genome]
- Methionine degradation (M00035)
- C1-unit interconversion, eukaryotes (M00141)
- Cysteine biosynthesis, homocysteine + serine => cysteine (M00338)
- Betaine biosynthesis, choline => betaine (M00555)
- Glycine cleavage system (M00621)
- Betaine metabolism, animals, betaine => glycine (M00974)
